Organism: Medicago truncatula
Source: PlantRegMap
Method: promoter scan with the factor's binding motif, no further support

Genes with the motif in their promoter (504):
Medtr0006s0240, Medtr0009s0100, Medtr0011s0210, Medtr0011s0260, Medtr0014s0350, Medtr0020s0020, Medtr0023s0260, Medtr0036s0240, Medtr0052s0130, Medtr0055s0110, Medtr0082s0030, Medtr0086s0060, Medtr0105s0070, Medtr0139s0020, Medtr0155s0050, Medtr0170s0030, Medtr0199s0020, Medtr0287s0050, Medtr0317s0050, Medtr0653s0040, Medtr0669s0020, Medtr0714s0010, Medtr0794s0020, Medtr0837s0010, Medtr1055s0010,
Medtr1094s0010, Medtr1279s0010, Medtr1399s0010, Medtr1463s0010, Medtr1516s0010, Medtr1529s0010, Medtr1553s0010, Medtr1735s0010, Medtr1759s0010, Medtr1856s0010, Medtr1906s0010, Medtr1g009400, Medtr1g013560, Medtr1g014110, Medtr1g015240, Medtr1g015850, Medtr1g017940, Medtr1g019510, Medtr1g021875, Medtr1g023770, Medtr1g026350, Medtr1g026470, Medtr1g026590, Medtr1g027460, Medtr1g027580,
Medtr1g029010, Medtr1g031590, Medtr1g033110, Medtr1g036680, Medtr1g037340, Medtr1g038820, Medtr1g040560, Medtr1g041515, Medtr1g042310, Medtr1g043730, Medtr1g043830, Medtr1g043840, Medtr1g048820, Medtr1g050385, Medtr1g053270, Medtr1g054660, Medtr1g059580, Medtr1g060910, Medtr1g061250, Medtr1g066890, Medtr1g070515, Medtr1g073340, Medtr1g075260, Medtr1g075680, Medtr1g078420,
Medtr1g079890, Medtr1g082760, Medtr1g087330, Medtr1g088870, Medtr1g090100, Medtr1g090520, Medtr1g090723, Medtr1g092870, Medtr1g094980, Medtr1g096890, Medtr1g097510, Medtr1g100607, Medtr1g102420, Medtr1g105515, Medtr1g107175, Medtr1g110910, Medtr1g111180, Medtr1g484940, Medtr2002s0010, Medtr2g005500, Medtr2g005700, Medtr2g007260, Medtr2g007330, Medtr2g007400, Medtr2g010210,
Medtr2g013060, Medtr2g018990, Medtr2g020010, Medtr2g020360, Medtr2g022530, Medtr2g022540, Medtr2g024140, Medtr2g025455, Medtr2g028470, Medtr2g029340, Medtr2g029815, Medtr2g030020, Medtr2g032050, Medtr2g035430, Medtr2g035990, Medtr2g036890, Medtr2g040060, Medtr2g041190, Medtr2g041450, Medtr2g042540, Medtr2g045090, Medtr2g045440, Medtr2g048390, Medtr2g058670, Medtr2g061740,
Medtr2g061750, Medtr2g068990, Medtr2g073240, Medtr2g079440, Medtr2g081050, Medtr2g081080, Medtr2g083920, Medtr2g085005, Medtr2g085015, Medtr2g086150, Medtr2g086780, Medtr2g086830, Medtr2g086880, Medtr2g087090, Medtr2g087285, Medtr2g088020, Medtr2g089440, Medtr2g089470, Medtr2g090095, Medtr2g090480, Medtr2g094130, Medtr2g095340, Medtr2g097463, Medtr2g098015, Medtr2g099330,
Medtr2g101983, Medtr2g101990, Medtr2g102283, Medtr2g103150, Medtr2g436300, Medtr2g437190, Medtr2g449910, Medtr2g461970, Medtr3g007490, Medtr3g007710, Medtr3g007880, Medtr3g011210, Medtr3g011570, Medtr3g021205, Medtr3g023870, Medtr3g024130, Medtr3g031740, Medtr3g032710, Medtr3g033730, Medtr3g034660, Medtr3g039990, Medtr3g047140, Medtr3g047390, Medtr3g050340, Medtr3g051230,
Medtr3g052120, Medtr3g052850, Medtr3g058980, Medtr3g062470, Medtr3g065605, Medtr3g065890, Medtr3g065930, Medtr3g067695, Medtr3g071790, Medtr3g073900, Medtr3g074670, Medtr3g075030, Medtr3g077190, Medtr3g080240, Medtr3g086370, Medtr3g087930, Medtr3g088495, Medtr3g088650, Medtr3g090180, Medtr3g090920, Medtr3g096900, Medtr3g097290, Medtr3g097390, Medtr3g098290, Medtr3g099350,
Medtr3g099500, Medtr3g100465, Medtr3g100690, Medtr3g101370, Medtr3g101680, Medtr3g101850, Medtr3g102220, Medtr3g102980, Medtr3g103310, Medtr3g104430, Medtr3g104790, Medtr3g105960, Medtr3g107490, Medtr3g107510, Medtr3g107810, Medtr3g108300, Medtr3g108460, Medtr3g109860, Medtr3g110330, Medtr3g114010, Medtr3g114650, Medtr3g116430, Medtr3g117650, Medtr3g449650, Medtr3g450670,
Medtr3g466750, Medtr4g005330, Medtr4g006390, Medtr4g008420, Medtr4g009110, Medtr4g009540, Medtr4g009620, Medtr4g010100, Medtr4g011630, Medtr4g016000, Medtr4g017210, Medtr4g021037, Medtr4g021765, Medtr4g021880, Medtr4g031230, Medtr4g031400, Medtr4g031410, Medtr4g031500, Medtr4g031755, Medtr4g031785, Medtr4g032300, Medtr4g032995, Medtr4g033015, Medtr4g033150, Medtr4g033200,
Medtr4g033205, Medtr4g036610, Medtr4g036980, Medtr4g052840, Medtr4g053360, Medtr4g061843, Medtr4g063070, Medtr4g063285, Medtr4g066380, Medtr4g066460, Medtr4g067010, Medtr4g070430, Medtr4g074240, Medtr4g074930, Medtr4g078240, Medtr4g079390, Medtr4g082980, Medtr4g089170, Medtr4g092910, Medtr4g094050, Medtr4g094060, Medtr4g094212, Medtr4g094215, Medtr4g094370, Medtr4g095075,
Medtr4g095720, Medtr4g096870, Medtr4g098035, Medtr4g099300, Medtr4g099380, Medtr4g107940, Medtr4g108810, Medtr4g109130, Medtr4g109610, Medtr4g112340, Medtr4g113870, Medtr4g115610, Medtr4g117980, Medtr4g117990, Medtr4g120080, Medtr4g120130, Medtr4g120450, Medtr4g121940, Medtr4g123460, Medtr4g124600, Medtr4g125860, Medtr4g126200, Medtr4g127690, Medtr4g129145, Medtr4g129165,
Medtr4g129455, Medtr4g130620, Medtr4g130810, Medtr4g131740, Medtr4g132730, Medtr4g133000, Medtr4g134250, Medtr5g007750, Medtr5g007880, Medtr5g011250, Medtr5g012920, Medtr5g014330, Medtr5g014520, Medtr5g014860, Medtr5g015170, Medtr5g019870, Medtr5g023020, Medtr5g023980, Medtr5g025080, Medtr5g025290, Medtr5g027780, Medtr5g027940, Medtr5g029120, Medtr5g029635, Medtr5g030170,
Medtr5g033260, Medtr5g040650, Medtr5g041960, Medtr5g045990, Medtr5g047580, Medtr5g053930, Medtr5g053935, Medtr5g062945, Medtr5g065270, Medtr5g065510, Medtr5g067740, Medtr5g070200, Medtr5g070610, Medtr5g071865, Medtr5g072475, Medtr5g073270, Medtr5g076220, Medtr5g076290, Medtr5g076590, Medtr5g080330, Medtr5g080915, Medtr5g083540, Medtr5g087410, Medtr5g094650, Medtr5g094820,
Medtr5g095140, Medtr5g095390, Medtr5g095980, Medtr5g097080, Medtr5g098270, Medtr5g098730, Medtr6g007897, Medtr6g012610, Medtr6g015750, Medtr6g016430, Medtr6g016750, Medtr6g023590, Medtr6g027670, Medtr6g033375, Medtr6g035100, Medtr6g037570, Medtr6g038330, Medtr6g039440, Medtr6g043150, Medtr6g044110, Medtr6g047550, Medtr6g047600, Medtr6g053980, Medtr6g061130, Medtr6g065680,
Medtr6g066190, Medtr6g088795, Medtr6g092225, Medtr6g407110, Medtr6g452920, Medtr6g461650, Medtr6g464870, Medtr6g477770, Medtr6g488040, Medtr7g010650, Medtr7g010870, Medtr7g012870, Medtr7g013110, Medtr7g013370, Medtr7g014360, Medtr7g016450, Medtr7g017430, Medtr7g024310, Medtr7g026120, Medtr7g026215, Medtr7g027663, Medtr7g028380, Medtr7g028482, Medtr7g029445, Medtr7g033540,
Medtr7g034265, Medtr7g034425, Medtr7g044980, Medtr7g045350, Medtr7g056233, Medtr7g056237, Medtr7g056403, Medtr7g064870, Medtr7g065205, Medtr7g065840, Medtr7g066220, Medtr7g069680, Medtr7g070750, Medtr7g075960, Medtr7g076540, Medtr7g078520, Medtr7g081795, Medtr7g082240, Medtr7g082700, Medtr7g082740, Medtr7g083130, Medtr7g084370, Medtr7g086430, Medtr7g087570, Medtr7g087900,
Medtr7g089990, Medtr7g092580, Medtr7g092620, Medtr7g093150, Medtr7g093170, Medtr7g095110, Medtr7g096630, Medtr7g096780, Medtr7g098750, Medtr7g098860, Medtr7g098890, Medtr7g101210, Medtr7g104785, Medtr7g104790, Medtr7g106850, Medtr7g108500, Medtr7g108650, Medtr7g108775, Medtr7g109150, Medtr7g113650, Medtr7g118040, Medtr7g451180, Medtr7g461350, Medtr7g490350, Medtr8g007020,
Medtr8g007035, Medtr8g011850, Medtr8g013930, Medtr8g015550, Medtr8g016330, Medtr8g018690, Medtr8g018735, Medtr8g020900, Medtr8g021225, Medtr8g022820, Medtr8g022950, Medtr8g023218, Medtr8g030500, Medtr8g030890, Medtr8g031940, Medtr8g036235, Medtr8g036940, Medtr8g037810, Medtr8g038340, Medtr8g040050, Medtr8g040180, Medtr8g040430, Medtr8g044140, Medtr8g056020, Medtr8g058330,
Medtr8g062130, Medtr8g063060, Medtr8g064820, Medtr8g065990, Medtr8g067115, Medtr8g070840, Medtr8g071300, Medtr8g074320, Medtr8g076690, Medtr8g080980, Medtr8g081620, Medtr8g085940, Medtr8g089260, Medtr8g089940, Medtr8g090320, Medtr8g091660, Medtr8g092950, Medtr8g094410, Medtr8g094790, Medtr8g097290, Medtr8g100105, Medtr8g104310, Medtr8g106140, Medtr8g106220, Medtr8g107740,
Medtr8g463920, Medtr8g468960, Medtr8g469160, Medtr8g469540

Regulon: Medtr8g027495 targets
